L-leucine biosynthesis in Viridothelium virens

Class: Amino-acid biosynthesis. Proteins placed by automatic annotation (unreviewed entries).

Sub-pathway: L-leucine from 3-methyl-2-oxobutanoate
Step 2 of 4: 3-isopropylmalate dehydratase (EC 4.2.1.33). Genes: EV356DRAFT_512238 (A0A6A6HGJ5)
  (2R,3S)-3-isopropylmalate = (2S)-2-isopropylmalate [RHEA:32287]
Step 3 of 4: 3-isopropylmalate dehydrogenase (EC 1.1.1.85). Genes: EV356DRAFT_343049 (A0A6A6GY07)
  (2R,3S)-3-isopropylmalate + NAD(+) = 4-methyl-2-oxopentanoate + CO2 + NADH [RHEA:32271]
